Organism: Helicobacter marmotae. Proteins placed by automatic annotation (unreviewed entries).

Member: thymidylate synthase (FAD) (EC 2.1.1.148). Genes: thyX (CQA63_06835, A0A3D8I3A1)
  dUMP + (6R)-5,10-methylene-5,6,7,8-tetrahydrofolate + NADPH + H(+) = dTMP + (6S)-5,6,7,8-tetrahydrofolate + NADP(+) [RHEA:29043]

Pathway: dTTP biosynthesis (pyrimidine metabolism) in Helicobacter marmotae.
